# Starch and sucrose metabolism - Haemophilus sp. oral taxon 036
KEGG pathway hay00500
Organism: Haemophilus sp. oral taxon 036 (Prokaryotes > Bacteria > other Gammaproteobacteria > Haemophilus)
The steps and any description are KEGG's general ones. This genome's genes are matched to them by orthology.
Class: Metabolism > Carbohydrate metabolism

[Glycogen biosynthesis, glucose-1P => glycogen/starch (module M00854, partly present)]
Step 1: D-Glucose 1-phosphate => UDP-glucose. UTP + D-Glucose 1-phosphate <=> Diphosphate + UDP-glucose (R00289, EC 2.7.7.9). Catalysed by UTP--glucose-1-phosphate uridylyltransferase: galU (C3V42_03395).
Step 2: UDP-glucose => Amylose. Reaction R00292. No gene is listed for this step.
Step 3: From the substrate of step 1: D-Glucose 1-phosphate => ADP-glucose. ATP + D-Glucose 1-phosphate <=> Diphosphate + ADP-glucose (R00948, EC 2.7.7.27). Catalysed by glucose-1-phosphate adenylyltransferase: glgC (C3V42_08280).
Step 4: ADP-glucose => Amylose. Reaction R02421. No gene is listed for this step.
Step 5: Amylose <=> Starch (R02110, EC 2.4.1.18). Catalysed by 1,4-alpha-glucan branching enzyme: C3V42_08270.

[Further reactions]
- Starch => D-Glucose 1-phosphate. Starch + Orthophosphate <=> Amylose + D-Glucose 1-phosphate (R02111, EC 2.4.1.1). Catalysed by glycogen phosphorylase: C3V42_08290; 4-alpha-glucanotransferase: malQ (C3V42_08265); glycogen debranching enzyme: glgX (C3V42_08275).
- D-Glucose 6-phosphate <=> D-Fructose 6-phosphate (R00771, EC 5.3.1.9). Catalysed by glucose-6-phosphate isomerase: C3V42_00855.
- alpha,alpha-Trehalose => alpha,alpha'-Trehalose 6-phosphate. alpha,alpha-Trehalose + Protein N(pi)-phospho-L-histidine <=> alpha,alpha'-Trehalose 6-phosphate + Protein histidine (R02780, EC 2.7.1.201). Catalysed by sugar PTS system EIIA component: C3V42_07690.
- Maltose => Maltose 6'-phosphate. Protein N(pi)-phospho-L-histidine + Maltose <=> Protein histidine + Maltose 6'-phosphate (R04111, EC 2.7.1.208). Catalysed by sugar PTS system EIIA component: C3V42_07690.
- Maltose => D-Glucose + Amylose. Amylose + n D-Glucose <=> n Maltose (R05196, EC 2.4.1.25). Catalysed by 4-alpha-glucanotransferase: malQ.
- Sucrose => D-Glucose + D-Fructose. Sucrose + H2O <=> D-Fructose + D-Glucose (R00801, EC 3.2.1.26). Catalysed by beta-fructofuranosidase: C3V42_07785.
- D-Fructose => D-Fructose 6-phosphate. ATP + D-Fructose <=> ADP + D-Fructose 6-phosphate (R00760, EC 2.7.1.4). Catalysed by fructokinase: C3V42_07790.
- Sucrose => Sucrose 6-phosphate. Sucrose + Protein N(pi)-phospho-L-histidine <=> Sucrose 6-phosphate + Protein histidine (R00811, EC 2.7.1.211). Catalysed by sucrose PTS system EIIBCA or EIIBC component: C3V42_01895.
- Sucrose 6-phosphate => D-Fructose + D-Glucose 6-phosphate. Sucrose 6-phosphate + H2O <=> D-Fructose + D-Glucose 6-phosphate (R03921, EC 3.2.1.26). Catalysed by beta-fructofuranosidase: C3V42_07785.
